Organism: Schrenkiella parvula
Source: MapMan bin assignment (PLAZA 5.0)

Genes assigned to this bin (2):
- Sp4g25900
- Sp4g25910

MapMan bin: Phytohormone action > salicylic acid > conjugation and degradation > UDP-dependent glycosyl transferase
Identifier: 11.8.3.3
Parent bin: Phytohormone action > salicylic acid > conjugation and degradation
